Organism: Dromas ardeola. Proteins placed by automatic annotation (unreviewed entries).

Member: long-chain-acyl-CoA dehydrogenase (EC 1.3.8.8). Genes: Acadl (DROARD_R11950, A0A7K5XLF7)
  hexanoyl-CoA + oxidized [electron-transfer flavoprotein] + H(+) = (2E)-hexenoyl-CoA + reduced [electron-transfer flavoprotein] [RHEA:43464]
  oxidized [electron-transfer flavoprotein] + hexadecanoyl-CoA + H(+) = (2E)-hexadecenoyl-CoA + reduced [electron-transfer flavoprotein] [RHEA:43448]
  tetradecanoyl-CoA + oxidized [electron-transfer flavoprotein] + H(+) = (2E)-tetradecenoyl-CoA + reduced [electron-transfer flavoprotein] [RHEA:47316]
  dodecanoyl-CoA + oxidized [electron-transfer flavoprotein] + H(+) = (2E)-dodecenoyl-CoA + reduced [electron-transfer flavoprotein] [RHEA:47296]
  decanoyl-CoA + oxidized [electron-transfer flavoprotein] + H(+) = (2E)-decenoyl-CoA + reduced [electron-transfer flavoprotein] [RHEA:48176]
  octanoyl-CoA + oxidized [electron-transfer flavoprotein] + H(+) = (2E)-octenoyl-CoA + reduced [electron-transfer flavoprotein] [RHEA:48180]
  a long-chain 2,3-saturated fatty acyl-CoA + oxidized [electron-transfer flavoprotein] + H(+) = a long-chain (2E)-enoyl-CoA + reduced [electron-transfer flavoprotein] [RHEA:17721]
  octadecanoyl-CoA + oxidized [electron-transfer flavoprotein] + H(+) = (2E)-octadecenoyl-CoA + reduced [electron-transfer flavoprotein] [RHEA:47240]
  oxidized [electron-transfer flavoprotein] + (9Z)-octadecenoyl-CoA + H(+) = (2E,9Z)-octadecadienoyl-CoA + reduced [electron-transfer flavoprotein] [RHEA:47300]
  eicosanoyl-CoA + oxidized [electron-transfer flavoprotein] + H(+) = (2E)-eicosenoyl-CoA + reduced [electron-transfer flavoprotein] [RHEA:47236]
  docosanoyl-CoA + oxidized [electron-transfer flavoprotein] + H(+) = (2E)-docosenoyl-CoA + reduced [electron-transfer flavoprotein] [RHEA:47228]
  (5Z)-tetradecenoyl-CoA + oxidized [electron-transfer flavoprotein] + H(+) = (2E,5Z)-tetradecadienoyl-CoA + reduced [electron-transfer flavoprotein] [RHEA:47448]
  tetracosanoyl-CoA + oxidized [electron-transfer flavoprotein] + H(+) = (2E)-tetracosenoyl-CoA + reduced [electron-transfer flavoprotein] [RHEA:47232]
Member: medium-chain acyl-CoA dehydrogenase (EC 1.3.8.7). Genes: Acadm_1 (DROARD_R01252, A0A7K5Y3L5)
  hexanoyl-CoA + oxidized [electron-transfer flavoprotein] + H(+) = (2E)-hexenoyl-CoA + reduced [electron-transfer flavoprotein] [RHEA:43464]
  tetradecanoyl-CoA + oxidized [electron-transfer flavoprotein] + H(+) = (2E)-tetradecenoyl-CoA + reduced [electron-transfer flavoprotein] [RHEA:47316]
  oxidized [electron-transfer flavoprotein] + hexadecanoyl-CoA + H(+) = (2E)-hexadecenoyl-CoA + reduced [electron-transfer flavoprotein] [RHEA:43448]
  dodecanoyl-CoA + oxidized [electron-transfer flavoprotein] + H(+) = (2E)-dodecenoyl-CoA + reduced [electron-transfer flavoprotein] [RHEA:47296]
  a medium-chain 2,3-saturated fatty acyl-CoA + oxidized [electron-transfer flavoprotein] + H(+) = a medium-chain (2E)-enoyl-CoA + reduced [electron-transfer flavoprotein] [RHEA:14477]
  pentanoyl-CoA + oxidized [electron-transfer flavoprotein] + H(+) = (2E)-pentenoyl-CoA + reduced [electron-transfer flavoprotein] [RHEA:43456]
  decanoyl-CoA + oxidized [electron-transfer flavoprotein] + H(+) = (2E)-decenoyl-CoA + reduced [electron-transfer flavoprotein] [RHEA:48176]
  octanoyl-CoA + oxidized [electron-transfer flavoprotein] + H(+) = (2E)-octenoyl-CoA + reduced [electron-transfer flavoprotein] [RHEA:48180]

Pathway: mitochondrial fatty acid beta-oxidation (lipid metabolism) in Dromas ardeola.
